EMBL GEMs Clostridium bornimense type strain M2 40: Cysteine Metabolism
Organism: Clostridium bornimense type strain M2 40
12 reactions and 16 genes.
The model file names no subsystems; reactions are grouped by the subsystem or pathway that their identifiers have in BiGG, VMH, KEGG or MetaCyc, so a group may be only a fragment of its pathway.

- Cys-Gly + H2O => L-Cysteine + Glycine in the cytosol. Alanyl aminopeptidase (cys-gly) (EC 3.4.13.18), encoded by WP_044036971.1 or WP_044039880.1.
- O-Acetyl-L-serine + Reduced thioredoxin + Thiosulfate <=> Acetate + L-Cysteine + H+ + Sulfite + Oxidized thioredoxin in the cytosol. Cysteine synthase  Thiosulfate (EC 2.5.1.47, 2.5.1.49, 4.2.99.8), no gene assigned.
- L-Cysteine + H2O => Hydrogen sulfide + Ammonium + Pyruvate in the cytosol. Cysteine Desulfhydrase (EC 4.4.1.8), encoded by WP_044035916.1 or WP_044036690.1.
- O-Acetyl-L-serine + Hydrogen sulfide => Acetate + L-Cysteine + H+ in the cytosol. Cysteine synthase (EC 2.5.1.65), encoded by WP_044036569.1 or WP_044037507.1 or WP_044037622.1 or WP_044038630.1.
- L-Cysteine => L-Alanine + Sulfur in the cytosol. Cysteine desulfurase, encoded by WP_044039880.1.
- ATP + GTP + H2O + Sulfate => Adenosine 5'-phosphosulfate + GDP + Phosphate + Diphosphate in the cytosol. Sulfate adenyltransferase (EC 2.7.7.4), encoded by WP_044039404.1 or (WP_044040098.1 and WP_084485531.1).
- Adenosine 5'-phosphosulfate + ATP => ADP + H+ + 3'-Phosphoadenylyl sulfate in the cytosol. Adenylyl-sulfate kinase (EC 2.7.1.25), encoded by WP_044036610.1.
- 3'-Phosphoadenylyl sulfate + Reduced thioredoxin => 2 H+ + Adenosine 3',5'-bisphosphate + Sulfite + Oxidized thioredoxin in the cytosol. Phosphoadenylyl-sulfate reductase (thioredoxin) (EC 1.8.4.8), encoded by WP_044035837.1.
- H2O + Adenosine 3',5'-bisphosphate => AMP + Phosphate in the cytosol. 3',5'-bisphosphate nucleotidase (EC 3.1.3.7), no gene assigned.
- Glutaredoxin (reduced) + 3'-Phosphoadenylyl sulfate => Glutaredoxin (oxidized) + 2 H+ + Adenosine 3',5'-bisphosphate + Sulfite in the cytosol. Phosphoadenylyl-sulfate reductase (glutaredoxin) (EC 1.8.4.8), encoded by WP_044037519.1.
- Acetyl-CoA + L-Serine <=> O-Acetyl-L-serine + CoA in the cytosol. Serine O-acetyltransferase (EC 2.3.1.30), encoded by WP_044036993.1.
- O-Acetyl-L-serine + Thiosulfate => Acetate + S-Sulfo-L-cysteine in the cytosol. O-acetyl-L-serine sulfhydrylase (EC 2.5.1.47), encoded by WP_044038199.1.

Genes: WP_044036610.1, WP_044036971.1, WP_044039880.1, WP_044035916.1, WP_044036690.1, WP_044036569.1, WP_044037507.1, WP_044037622.1, WP_044038630.1, WP_044035837.1, WP_044037519.1, WP_044039404.1, WP_044040098.1, WP_084485531.1, WP_044036993.1, WP_044038199.1